Protein lipoylation via endogenous pathway in Roseospira goensis

Class: Protein modification. Proteins placed by automatic annotation (unreviewed entries).

Sub-pathway: protein N(6)-(lipoyl)lysine from octanoyl-[acyl-carrier-protein]
Step 1 of 2: lipoyl(octanoyl) transferase (EC 2.3.1.181). Genes: lipB (GGD88_002477, A0A7W6WL42)
  octanoyl-[ACP] + L-lysyl-[protein] = N(6)-octanoyl-L-lysyl-[protein] + holo-[ACP] + H(+) [RHEA:17665]
Step 2 of 2: lipoyl synthase (EC 2.8.1.8). Genes: lipA (GGD88_000638, A0A7W6WJR0)
  [[Fe-S] cluster scaffold protein carrying a second [4Fe-4S](2+) cluster] + N(6)-octanoyl-L-lysyl-[protein] + 2 oxidized [2Fe-2S]-[ferredoxin] + 2 S-adenosyl-L-methionine + 4 H(+) = [[Fe-S] cluster scaffold protein] + N(6)-[(R)-dihydrolipoyl]-L-lysyl-[protein] + 4 Fe(3+) + 2 hydrogen sulfide + 2 5'-deoxyadenosine + 2 L-methionine + 2 reduced [2Fe-2S]-[ferredoxin] [RHEA:16585]
